EMBL GEMs Roseicitreum antarcticum CGMCC 1 8894: Nucleotide Salvage Pathway
Organism: Roseicitreum antarcticum CGMCC 1 8894
96 reactions and 47 genes.
The model file names no subsystems; reactions are grouped by the subsystem or pathway that their identifiers have in BiGG, VMH, KEGG or MetaCyc, so a group may be only a fragment of its pathway.

1. 2',3'-cyclic-nucleotide phosphodiesterase (UMP) (periplasm), EC 3.1.4.16
   2',3'-Cyclic UMP + H2O => 3'-UMP + H+  (periplasm)
   Genes: WP_092885184.1

2. 3'-nucleotidase (UMP) (periplasm), EC 3.1.3.6
   3'-UMP + H2O => Phosphate + Uridine  (periplasm)
   Genes: WP_092885184.1

3. 2',3'-cyclic-nucleotide phosphodiesterase (CMP) (periplasm), EC 3.1.4.16
   2',3'-Cyclic CMP + H2O => 3'-cmp + H+  (periplasm)
   Genes: WP_092885184.1

4. 3'-nucleotidase (CMP) (periplasm), EC 3.1.3.6
   3'-cmp + H2O => Cytidine + Phosphate  (periplasm)
   Genes: WP_092885184.1

5. 2',3'-cyclic-nucleotide phosphodiesterase (AMP) (periplasm), EC 3.1.4.16
   2',3'-Cyclic AMP + H2O => 3'-AMP + H+  (periplasm)
   Genes: WP_092885184.1

6. 3'-nucleotidase (AMP) (periplasm), EC 3.1.3.6
   3'-AMP + H2O => Adenosine + Phosphate  (periplasm)
   Genes: WP_092885184.1

7. 2',3'-cyclic-nucleotide phosphodiesterase (GMP) (periplasm), EC 3.1.4.16
   2',3'-Cyclic GMP + H2O => 3'-GMP + H+  (periplasm)
   Genes: WP_092885184.1

8. 3'-nucleotidase (GMP) (periplasm), EC 3.1.3.6
   3'-GMP + H2O => Guanosine + Phosphate  (periplasm)
   Genes: WP_092885184.1

9. Adenylate kinase, EC 2.7.4.3
   AMP + ATP <=> 2 ADP  (cytosol)
   Genes: WP_092890913.1

10. Adentylate kinase (GTP), EC 2.7.4.4
   AMP + GTP <=> ADP + GDP  (cytosol)
   Genes: WP_092890913.1

11. Adenylate cyclase, EC 4.6.1.1
   ATP => CAMP + Diphosphate  (cytosol)

12. 3',5'-cyclic-nucleotide phosphodiesterase, EC 3.1.4.53
   CAMP + H2O => AMP + H+  (cytosol)
   Genes: WP_092892693.1

13. AMP nucleosidase, EC 3.2.2.4
   AMP + H2O => Adenine + Alpha-D-Ribose 5-phosphate  (cytosol)
   Genes: WP_092890436.1

14. Adenine deaminase, EC 3.5.4.2
   Adenine + H+ + H2O => Hypoxanthine + Ammonium  (cytosol)
   Genes: WP_092885640.1 or WP_092889681.1

15. Hypoxanthine dehydrogenase, EC 1.17.1.4
   H2O + Hypoxanthine + Nicotinamide adenine dinucleotide => H+ + Nicotinamide adenine dinucleotide - reduced + Xanthine  (cytosol)
   Genes: WP_092889633.1 and WP_092889913.1

16. Purine-nucleoside phosphorylase (Xanthosine), EC 2.4.2.1
   Phosphate + Xanthosine <=> Alpha-D-Ribose 1-phosphate + Xanthine  (cytosol)
   Genes: WP_092887516.1

17. Purine-nucleoside phosphorylase (Adenosine), EC 2.4.2.1
   Adenosine + Phosphate <=> Adenine + Alpha-D-Ribose 1-phosphate  (cytosol)
   Genes: WP_092887516.1

18. Purine-nucleoside phosphorylase (Deoxyadenosine), EC 2.4.2.1
   Deoxyadenosine + Phosphate <=> 2-Deoxy-D-ribose 1-phosphate + Adenine  (cytosol)
   Genes: WP_092887516.1

19. Deoxyuridine phosphorylase, EC 2.4.2.4
   Deoxyuridine + Phosphate <=> 2-Deoxy-D-ribose 1-phosphate + Uracil  (cytosol)
   Genes: WP_092884585.1 or WP_092887516.1

20. Purine-nucleoside phosphorylase (Deoxyguanosine), EC 2.4.2.4
   Deoxyguanosine + Phosphate <=> 2-Deoxy-D-ribose 1-phosphate + Guanine  (cytosol)
   Genes: WP_092887516.1

21. Purine-nucleoside phosphorylase (Deoxyinosine), EC 2.4.2.4
   Deoxyinosine + Phosphate <=> 2-Deoxy-D-ribose 1-phosphate + Hypoxanthine  (cytosol)
   Genes: WP_092887516.1

22. Thymidine phosphorylase, EC 2.4.2.4
   Phosphate + Thymidine <=> 2-Deoxy-D-ribose 1-phosphate + Thymine  (cytosol)
   Genes: WP_092884585.1

23. Hypoxanthine phosphoribosyltransferase (Hypoxanthine), EC 2.4.2.8
   Hypoxanthine + 5-Phospho-alpha-D-ribose 1-diphosphate => IMP + Diphosphate  (cytosol)
   Genes: WP_092888275.1 or WP_092889756.1

24. Purine-nucleoside phosphorylase (Inosine), EC 2.4.2.15
   Inosine + Phosphate <=> Hypoxanthine + Alpha-D-Ribose 1-phosphate  (cytosol)
   Genes: WP_092887516.1

25. Purine-nucleoside phosphorylase (Guanosine), EC 2.4.2.15
   Guanosine + Phosphate <=> Guanine + Alpha-D-Ribose 1-phosphate  (cytosol)
   Genes: WP_092887516.1

26. Guanine deaminase, EC 3.5.4.3
   Guanine + H+ + H2O => Ammonium + Xanthine  (cytosol)
   Genes: WP_092886778.1

27. Xanthine dehydrogenase, EC 1.17.1.4
   H2O + Nicotinamide adenine dinucleotide + Xanthine => H+ + Nicotinamide adenine dinucleotide - reduced + Urate  (cytosol)
   Genes: WP_092889633.1 and WP_092889913.1

28. Xanthine phosphoribosyltransferase, EC 2.4.2.8
   5-Phospho-alpha-D-ribose 1-diphosphate + Xanthine => Diphosphate + Xanthosine 5'-phosphate  (cytosol)
   Genes: WP_092889756.1

29. 5'-nucleotidase (XMP), EC 3.1.3.5
   H2O + Xanthosine 5'-phosphate => Phosphate + Xanthosine  (cytosol)
   Genes: WP_092885184.1

30. Xanthosine hydrolase, EC 3.2.2.1
   H2O + Xanthosine => D-Ribose + Xanthine  (cytosol)
   Genes: WP_092885642.1 or WP_092891284.1

31. Guanine phosphoribosyltransferase, EC 2.4.2.8
   Guanine + 5-Phospho-alpha-D-ribose 1-diphosphate => GMP + Diphosphate  (cytosol)
   Genes: WP_092888275.1 or WP_092889756.1

32. Guanylate kinase (GMP:ATP), EC 2.7.4.8
   ATP + GMP <=> ADP + GDP  (cytosol)
   Genes: WP_092891428.1

33. 5'-nucleotidase (GMP), EC 3.1.3.5
   GMP + H2O => Guanosine + Phosphate  (cytosol)
   Genes: WP_092885184.1

34. Uracil phosphoribosyltransferase, EC 2.4.2.9
   5-Phospho-alpha-D-ribose 1-diphosphate + Uracil => Diphosphate + UMP  (cytosol)
   Genes: WP_092884579.1

35. 5'-nucleotidase (UMP), EC 3.1.3.5
   H2O + UMP => Phosphate + Uridine  (cytosol)
   Genes: WP_092885184.1

36. Uridine kinase  ATPUridine, EC 2.7.1.48
   ATP + Uridine => ADP + H+ + UMP  (cytosol)
   Genes: WP_092892767.1

37. UMP kinase, EC 2.7.4.4
   ATP + UMP <=> ADP + UDP  (cytosol)
   Genes: WP_092886575.1 or WP_092886609.1

38. Uridine kinase (GTP:Uridine), EC 2.7.1.48
   GTP + Uridine => GDP + H+ + UMP  (cytosol)
   Genes: WP_092892767.1

39. ATP amine hydrolysis (spontaneous), EC 3.5.4.18
   ATP + H+ + H2O => ITP + Ammonium  (cytosol)
   Genes: none (spontaneous)

40. Adentylate kinase (ITP)
   AMP + ITP <=> ADP + IDP  (cytosol)
   Genes: WP_092890913.1

41. Nucleoside-triphosphatase (ITP), EC 3.6.1.5
   H2O + ITP => H+ + IDP + Phosphate  (cytosol)
   Genes: WP_092886684.1

42. Nucleoside triphosphate pyrophosphorylase (itp), EC 3.6.1.8
   H2O + ITP => H+ + IMP + Diphosphate  (cytosol)
   Genes: WP_092884357.1

43. Cytidylate kinase (CMP), EC 2.7.4.25
   ATP + CMP <=> ADP + CDP  (cytosol)
   Genes: WP_092886575.1

44. Nucleoside-diphosphate kinase (ATP:CDP), EC 2.7.4.6
   ATP + CDP <=> ADP + CTP  (cytosol)
   Genes: WP_092887961.1

45. Nucleoside-triphosphatase (CTP), EC 3.6.1.5
   CTP + H2O => CDP + H+ + Phosphate  (cytosol)
   Genes: WP_092886684.1

46. Ribonucleoside-diphosphate reductase (CDP), EC 1.17.4.1
   CDP + Reduced thioredoxin => DCDP + H2O + Oxidized thioredoxin  (cytosol)
   Genes: WP_092884414.1 or WP_092885478.1 or WP_092887220.1 or WP_092890523.1

47. Cytidylate kinase (dCMP), EC 2.7.4.25
   ATP + DCMP <=> ADP + DCDP  (cytosol)
   Genes: WP_092886575.1

48. Nucleoside-diphosphate kinase (ATP:dCDP), EC 2.7.4.6
   ATP + DCDP <=> ADP + DCTP  (cytosol)
   Genes: WP_092887961.1

49. Nucleoside triphosphate pyrophosphorylase (dctp), EC 3.6.1.65
   DCTP + H2O => DCMP + H+ + Diphosphate  (cytosol)
   Genes: WP_092885169.1 or WP_092889654.1 or WP_092890410.1 or WP_092891282.1

50. 5'-nucleotidase (dCMP), EC 3.1.3.89
   DCMP + H2O => Deoxycytidine + Phosphate  (cytosol)
   Genes: WP_092885184.1

51. Deoxycytidine deaminase, EC 3.5.4.5
   Deoxycytidine + H+ + H2O => Deoxyuridine + Ammonium  (cytosol)
   Genes: WP_092884587.1

52. Deoxyuridine kinase (ATP:Deoxyuridine), EC 2.7.1.21
   ATP + Deoxyuridine => ADP + DUMP + H+  (cytosol)
   Genes: WP_092890897.1

53. 5'-nucleotidase (dUMP), EC 3.1.3.89
   DUMP + H2O => Deoxyuridine + Phosphate  (cytosol)
   Genes: WP_092885184.1

54. Uridylate kinase (dUMP), EC 2.7.4.9
   ATP + DUMP <=> ADP + DUDP  (cytosol)
   Genes: WP_092886575.1 or WP_092886609.1

55. Nucleoside-diphosphate kinase (ATP:dUDP), EC 2.7.4.6
   ATP + DUDP <=> ADP + DUTP  (cytosol)
   Genes: WP_092887961.1

56. DUTP diphosphatase, EC 3.6.1.23
   DUTP + H2O => DUMP + H+ + Diphosphate  (cytosol)
   Genes: WP_092886046.1 or WP_092889654.1

57. Nucleoside triphosphate pyrophosphorylase (ctp), EC 3.6.1.8
   CTP + H2O => CMP + H+ + Diphosphate  (cytosol)
   Genes: WP_092885169.1 or WP_092890410.1 or WP_092891282.1

58. Diguanylate cyclase
   2 GTP => 2 Diphosphate + Cyclic diguanosine monophosphate  (cytosol)
   Genes: WP_092885842.1 or WP_092888141.1 or WP_092888655.1 or WP_092888812.1 or WP_092889088.1 or WP_092889617.1 or WP_092890117.1 or WP_092891157.1 or WP_092892693.1

59. GTP amine hydrolysis (spontaneous)
   GTP + H+ + H2O => Ammonium + XTP  (cytosol)
   Genes: none (spontaneous)

60. Nucleoside triphosphate pyrophosphorylase (xtp), EC 3.6.1.66
   H2O + XTP => H+ + Diphosphate + Xanthosine 5'-phosphate  (cytosol)
   Genes: WP_092884357.1

61. Guanylate cyclase, EC 4.6.1.2
   GTP => 3',5'-Cyclic GMP + Diphosphate  (cytosol)

62. 3',5'-cyclic-nucleotide phosphodiesterase, EC 3.1.4.35
   3',5'-Cyclic GMP + H2O => GMP + H+  (cytosol)
   Genes: WP_092892693.1

63. Linear diguanylate phosphodiesterase
   H2O + 5-Phosphoguanylyl(3->5)guanosine => 2 GMP + H+  (cytosol)

64. Nucleoside-diphosphate kinase (ATP:GDP), EC 2.7.4.6
   ATP + GDP <=> ADP + GTP  (cytosol)
   Genes: WP_092887961.1

65. Nucleoside-diphosphate kinase (ATP:UDP), EC 2.7.4.6
   ATP + UDP <=> ADP + UTP  (cytosol)
   Genes: WP_092887961.1

66. Nucleoside triphosphate pyrophosphorylase (utp), EC 3.6.1.8
   H2O + UTP => H+ + Diphosphate + UMP  (cytosol)
   Genes: WP_092891282.1

67. Nicotinate-nucleotide adenylyltransferase, EC 2.7.7.18
   ATP + H+ + Nicotinate D-ribonucleotide <=> Deamino-NAD+ + Diphosphate  (cytosol)
   Genes: WP_092889874.1

68. 5'-nucleotidase (CMP), EC 3.1.3.91
   CMP + H2O => Cytidine + Phosphate  (cytosol)
   Genes: WP_092885184.1

69. Cytidine deaminase, EC 3.5.4.5
   Cytidine + H+ + H2O => Ammonium + Uridine  (cytosol)
   Genes: WP_092884587.1

70. ATP:cytidine 5'-phosphotransferase, EC 2.7.1.48
   ATP + Cytidine => ADP + CMP + H+  (cytosol)
   Genes: WP_092892767.1

71. Cytidine kinase (GTP), EC 2.7.1.48
   Cytidine + GTP => CMP + GDP + H+  (cytosol)
   Genes: WP_092892767.1

72. 5'-nucleotidase (AMP), EC 3.1.3.5
   AMP + H2O => Adenosine + Phosphate  (cytosol)
   Genes: WP_092885184.1

73. Adenosine deaminase, EC 3.5.4.4
   Adenosine + H+ + H2O => Inosine + Ammonium  (cytosol)
   Genes: WP_092884581.1

74. Inosine hydrolase, EC 3.2.2.8
   H2O + Inosine => Hypoxanthine + D-Ribose  (cytosol)
   Genes: WP_092885642.1 or WP_092891284.1

75. Adenosine kinase, EC 2.7.1.74
   Adenosine + ATP => ADP + AMP + H+  (cytosol)
   Genes: WP_092890913.1

76. Nucleoside-triphosphatase (GTP), EC 3.6.5.6
   GTP + H2O => GDP + H+ + Phosphate  (cytosol)
   Genes: WP_092886684.1

77. Nucleoside triphosphate pyrophosphorylase (gtp), EC 3.6.1.8
   GTP + H2O => GMP + H+ + Diphosphate  (cytosol)
   Genes: WP_092890410.1 or WP_092891282.1

78. Nucleoside triphosphate pyrophosphorylase (atp), EC 3.6.1.8
   ATP + H2O => AMP + H+ + Diphosphate  (cytosol)
   Genes: WP_092891282.1

79. Ribonucleoside-diphosphate reductase (ADP), EC 1.17.4.1
   ADP + Reduced thioredoxin => DADP + H2O + Oxidized thioredoxin  (cytosol)
   Genes: WP_092884414.1 or WP_092885478.1 or WP_092887220.1 or WP_092890523.1

80. Deoxyadenylate kinase, EC 2.7.4.3
   ATP + DAMP <=> ADP + DADP  (cytosol)
   Genes: WP_092887252.1 or WP_092890913.1

81. Nucleoside-diphosphate kinase (ATP:dADP), EC 2.7.4.6
   ATP + DADP <=> ADP + DATP  (cytosol)
   Genes: WP_092887961.1

82. Nucleoside triphosphate pyrophosphorylase (datp), EC 3.6.1.19
   DATP + H2O => DAMP + H+ + Diphosphate  (cytosol)
   Genes: WP_092891282.1

83. 5'-nucleotidase (dAMP), EC 3.1.3.89
   DAMP + H2O => Deoxyadenosine + Phosphate  (cytosol)
   Genes: WP_092885184.1

84. Deoxyadenosine deaminase, EC 3.5.4.4
   Deoxyadenosine + H+ + H2O => Deoxyinosine + Ammonium  (cytosol)
   Genes: WP_092884581.1

85. Ribonucleoside-diphosphate reductase (GDP), EC 1.17.4.1
   GDP + Reduced thioredoxin => DGDP + H2O + Oxidized thioredoxin  (cytosol)
   Genes: WP_092884414.1 or WP_092885478.1 or WP_092887220.1 or WP_092890523.1

86. Deoxyguanylate kinase (dGMP:ATP), EC 2.7.4.8
   ATP + DGMP <=> ADP + DGDP  (cytosol)
   Genes: WP_092891428.1

87. Nucleoside-diphosphate kinase (ATP:dGDP), EC 2.7.4.6
   ATP + DGDP <=> ADP + DGTP  (cytosol)
   Genes: WP_092887961.1

88. Nucleoside triphosphate pyrophosphorylase (dgtp), EC 3.6.1.19
   DGTP + H2O => DGMP + H+ + Diphosphate  (cytosol)
   Genes: WP_092890410.1 or WP_092891282.1

89. 5'-nucleotidase (dGMP), EC 3.1.3.89
   DGMP + H2O => Deoxyguanosine + Phosphate  (cytosol)
   Genes: WP_092885184.1

90. Nucleoside triphosphate tripolyhydrolase, EC 3.1.5.1
   DGTP + H2O => Deoxyguanosine + Inorganic triphosphate  (cytosol)
   Genes: WP_092891139.1

91. Ribonucleoside-diphosphate reductase (UDP), EC 1.17.4.1
   Reduced thioredoxin + UDP => DUDP + H2O + Oxidized thioredoxin  (cytosol)
   Genes: WP_092884414.1 or WP_092885478.1 or WP_092887220.1 or WP_092890523.1

92. DTMP kinase, EC 2.7.4.9
   ATP + DTMP <=> ADP + DTDP  (cytosol)
   Genes: WP_092885354.1

93. Nucleoside-diphosphate kinase (ATP:dTDP), EC 2.7.4.6
   ATP + DTDP <=> ADP + DTTP  (cytosol)
   Genes: WP_092887961.1

94. Nucleoside triphosphate pyrophosphorylase (dttp), EC 3.6.1.19
   DTTP + H2O => DTMP + H+ + Diphosphate  (cytosol)
   Genes: WP_092889654.1 or WP_092891282.1

95. 5'-nucleotidase (dTMP), EC 3.1.3.89
   DTMP + H2O => Phosphate + Thymidine  (cytosol)
   Genes: WP_092885184.1

96. Thymidine kinase (ATP:thymidine), EC 2.7.1.21
   ATP + Thymidine => ADP + DTMP + H+  (cytosol)
   Genes: WP_092890897.1